Pentose and glucuronate interconversions - Drosophila melanogaster (fruit fly)
KEGG pathway dme00040
Organism: Drosophila melanogaster (fruit fly) (Eukaryotes > Animals > Insects > Diptera)
The steps and any description are KEGG's general ones. This genome's genes are matched to them by orthology.
Class: Metabolism > Carbohydrate metabolism

Glucuronate pathway (uronate pathway) (module M00014, complete in this genome):
1) UDP-glucose <=> UDP-glucuronate. UDP-glucose + H2O + 2 NAD+ <=> UDP-glucuronate + 2 NADH + 2 H+ (R00286, EC 1.1.1.22). Catalysed by UDPglucose 6-dehydrogenase: sgl (Dmel_CG10072).
2) UDP-glucuronate <=> beta-D-Glucuronoside. UDP-glucuronate + ROH <=> UDP + beta-D-Glucuronoside (R01383, EC 2.4.1.17). Catalysed by glucuronosyltransferase: Ugt301D1 (Dmel_CG10178), Ugt37A1 (Dmel_CG11012), Ugt307A1 (Dmel_CG11289), Ugt37C2 (Dmel_CG13270), 2L:<16796595..>16798273 Ugt37E1 (Dmel_CG13271), Ugt49C1 (Dmel_CG15661), Ugt304A1 (Dmel_CG15902), 3R:complement(<11164423..>11166074) Ugt35E1 (Dmel_CG17200), Ugt36E1 (Dmel_CG17322), Ugt36D1 (Dmel_CG17323), Ugt36F1 (Dmel_CG17324), Ugt37D1 (Dmel_CG17932), Ugt36A1 (Dmel_CG2788), Ugt35D1 (Dmel_CG31002), Ugt316A1 (Dmel_CG3797), Ugt49B1 (Dmel_CG4302), Ugt317A1 (Dmel_CG4414), Ugt303A1 (Dmel_CG4772), Ugt37A2 (Dmel_CG5724), Ugt37A3 (Dmel_CG5999), Ugt49B2 (Dmel_CG6475), Ugt35C1 (Dmel_CG6633), Ugt35A1 (Dmel_CG6644), Ugt35E2 (Dmel_CG6653), Ugt302K1 (Dmel_CG6658), Ugt37C1 (Dmel_CG8652), Ugt37B1 (Dmel_CG9481).
3) beta-D-Glucuronoside => D-Glucuronate. H2O + beta-D-Glucuronoside <=> D-Glucuronate + Alcohol (R01478, EC 3.2.1.31). Catalysed by beta-glucuronidase: CG15117 (Dmel_CG15117), betaGlu (Dmel_CG2135).
4) D-Glucuronate <=> L-Gulonate. L-Gulonate + NADP+ <=> D-Glucuronate + NADPH + H+ (R01481, EC 1.1.1.2). Catalysed by alcohol dehydrogenase (NADP+): CG2767 (Dmel_CG2767).
5) L-Gulonate <=> 3-Dehydro-L-gulonate. L-Gulonate + NAD+ <=> 3-Dehydro-L-gulonate + NADH + H+ (R02640, EC 1.1.1.45). Catalysed by L-gulonate 3-dehydrogenase: Had2 (Dmel_CG10131), Had1 (Dmel_CG9914).
6) 3-Dehydro-L-gulonate <=> L-Xylulose. 3-Dehydro-L-gulonate <=> L-Xylulose + CO2 (R01905, EC 4.1.1.34). Catalysed by dehydro-L-gulonate decarboxylase: CG9119 (Dmel_CG9119).
7) L-Xylulose <=> Xylitol. Xylitol + NADP+ <=> L-Xylulose + NADPH + H+ (R01904, EC 1.1.1.10). Catalysed by L-xylulose reductase: CG7322 (Dmel_CG7322).
8) Xylitol <=> D-Xylulose. Xylitol + NAD+ <=> D-Xylulose + NADH + H+ (R01896, EC 1.1.1.14). Catalysed by L-iditol 2-dehydrogenase: Sodh1 (Dmel_CG1982), Sodh2 (Dmel_CG4649).
9) D-Xylulose <=> D-Xylulose 5-phosphate. ATP + D-Xylulose <=> ADP + D-Xylulose 5-phosphate (R01639, EC 2.7.1.17). Catalysed by xylulokinase: CG3534 (Dmel_CG3534).

Further reactions:
D-Glucose 1-phosphate => UDP-glucose. UTP + D-Glucose 1-phosphate <=> Diphosphate + UDP-glucose (R00289, EC 2.7.7.9). Catalysed by UTP--glucose-1-phosphate uridylyltransferase: UGP (Dmel_CG4347).
Xylitol <=> D-Xylose. Xylitol + NADP+ <=> D-Xylose + NADPH + H+ (R01431, EC 1.1.1.21). Catalysed by aldehyde reductase: CG10638 (Dmel_CG10638), CG10863 (Dmel_CG10863), CG12766 (Dmel_CG12766), ARY (Dmel_CG40064), CG6083 (Dmel_CG6083), Akr1B (Dmel_CG6084), CG9436 (Dmel_CG9436).
D-Xylose => D-Xylonolactone. D-Xylose + NADP+ <=> D-Xylonolactone + NADPH + H+ (R01430, EC 1.1.1.179). Catalysed by dihydrodiol dehydrogenase / D-xylose 1-dehydrogenase (NADP): CG13280 (Dmel_CG13280), CG3597 (Dmel_CG3597), CG3609 (Dmel_CG3609).
D-Ribulose 5-phosphate <=> D-Xylulose 5-phosphate (R01529, EC 5.1.3.1). Catalysed by ribulose-phosphate 3-epimerase: Rpe (Dmel_CG30499).
D-Ribulose <=> D-Ribulose 5-phosphate. ATP + D-Ribulose <=> ADP + D-Ribulose 5-phosphate (R01526, EC 2.7.1.47). Catalysed by D-ribulokinase: CG11594 (Dmel_CG11594).
L-Arabitol <=> L-Arabinose. L-Arabitol + NAD+ <=> L-Arabinose + NADH + H+ (R01758, EC 1.1.1.21). Catalysed by aldehyde reductase: CG10638, CG10863, CG12766, ARY, CG6083, Akr1B, CG9436.
L-Arabitol <=> L-Arabinose. L-Arabitol + NADP+ <=> L-Arabinose + NADPH + H+ (R01759, EC 1.1.1.21). Catalysed by aldehyde reductase: CG10638, CG10863, CG12766, ARY, CG6083, Akr1B, CG9436.

Compounds on the reference map, across all species:
Pyruvate; 2-Oxoglutarate; UDP-glucose; D-Glucose 1-phosphate; Glycerone phosphate; Glycerol; UDP-glucuronate; D-Xylose; D-Glucuronate; D-Ribulose 5-phosphate; 2-Dehydro-3-deoxy-D-gluconate; D-Arabinose; D-Xylulose 5-phosphate; L-Arabinose; Glycolaldehyde; D-Ribulose; D-Xylulose; L-Xylulose; D-Galacturonate; Xylitol; 2,5-Dioxopentanoate; Pectate; Ribitol; D-Lyxose; D-Xylonate; L-Ribulose; D-Mannonate; L-Arabitol; D-Tagaturonate; 3-Dehydro-L-gulonate; Pectin; CDP-ribitol; L-Gulonate; D-Altronate; D-Fructuronate; D-Ribitol 5-phosphate; L-Ribulose 5-phosphate; L-Lyxose; D-Arabitol; D-Xylonolactone; Digalacturonate; L-Glyceraldehyde; D-Xylono-1,4-lactone; beta-D-Glucuronoside; L-Xylulose 5-phosphate; 2-Dehydro-3-deoxy-D-xylonate; 5-Dehydro-4-deoxy-D-glucuronate; (4S)-4,6-Dihydroxy-2,5-dioxohexanoate; (4R,5S)-4,5,6-Trihydroxy-2,3-dioxohexanoate; D-Glucuronate 1-phosphate; L-Xylonate; L-Lyxonate; 4-(4-Deoxy-alpha-D-gluc-4-enuronosyl)-D-galacturonate; L-Xylulose 1-phosphate; 3-Dehydro-L-gulonate 6-phosphate; L-Galactonate; 2-Dehydro-3-deoxy-L-galactonate; D-Ribulose 1-phosphate; 4-Deoxy-L-threo-hex-4-enopyranuronate

Modules complete in this genome:
Glucuronate pathway (uronate pathway) (M00014)

Related pathways:
Glycolysis / Gluconeogenesis; Citrate cycle (TCA cycle); Pentose phosphate pathway; Galactose metabolism; Ascorbate and aldarate metabolism; Amino sugar and nucleotide sugar metabolism; Glycerolipid metabolism; Inositol phosphate metabolism; Riboflavin metabolism

References:
Yew WS and Gerlt JA. Utilization of L-ascorbate by Escherichia coli K-12: assignments of functions to products of the yjf-sga and yia-sgb operons. J Bacteriol 184:302-6 (2002) doi:10.1128/JB.184.1.302-306.2002
Yew WS et al. Evolution of enzymatic activities in the orotidine 5'-monophosphate decarboxylase suprafamily: enhancing the promiscuous D-arabino-hex-3-ulose 6-phosphate synthase reaction catalyzed by 3-keto-L-gulonate 6-phosphate decarboxylase. Biochemistry 44:1807-15 (2005) doi:10.1021/bi047815v
Yasueda H et al. Bacillus subtilis yckG and yckF encode two key enzymes of the ribulose monophosphate pathway used by methylotrophs, and yckH is required for their expression. J Bacteriol 181:7154-60 (1999) doi:10.1128/JB.181.23.7154-7160.1999
Ibanez E et al. Role of the yiaR and yiaS genes of Escherichia coli in metabolism of endogenously formed L-xylulose. J Bacteriol 182:4625-7 (2000) doi:10.1128/JB.182.16.4625-4627.2000
Orita I et al. The archaeon Pyrococcus horikoshii possesses a bifunctional enzyme for formaldehyde fixation via the ribulose monophosphate pathway. J Bacteriol 187:3636-42 (2005) doi:10.1128/JB.187.11.3636-3642.2005
